# Protein homeostasis > ubiquitin-proteasome system > ubiquitin-fold protein conjugation > ubiquitin conjugation (ubiquitylation) > ubiquitin-ligase E3 activities > RING-domain E3 ligase activities > E3 ubiquitin ligase (DA2)

Organism: Solanum lycopersicum
Source: MapMan bin assignment (PLAZA 5.0)

Genes assigned to this bin (1):
- LOC101267326 (E3 ubiquitin-protein ligase DA2L)

Identifier: 19.2.2.1.4.3.6
Parent bin: Protein homeostasis > ubiquitin-proteasome system > ubiquitin-fold protein conjugation > ubiquitin conjugation (ubiquitylation) > ubiquitin-ligase E3 activities > RING-domain E3 ligase activities
